Organism: Hoylesella shahii DSM 15611 = JCM 12083. Proteins placed by automatic annotation (unreviewed entries).

Sub-pathway: FMN from riboflavin (ATP route)
Step 1 of 1: riboflavin kinase (EC 2.7.1.26); FAD synthase (EC 2.7.7.2). Genes: EJ73_01581 (A0A318HX21)
  riboflavin + ATP = FMN + ADP + H(+) [RHEA:14357]
  FMN + ATP + H(+) = FAD + diphosphate [RHEA:17237]

Pathway: FMN biosynthesis (cofactor biosynthesis) in Hoylesella shahii DSM 15611 = JCM 12083.
